RNA processing > pre-mRNA splicing > spliceosome-associated non-snRNP MOS4-associated complex (MAC) > associated components > component MAC7
Schrenkiella parvula, MapMan bin assignment (PLAZA 5.0)

Identifier: 16.2.5.2.3
Parent bin: RNA processing > pre-mRNA splicing > spliceosome-associated non-snRNP MOS4-associated complex (MAC) > associated components

Genes assigned to this bin (1):
- Sp4g21160
